Organism: Asticcacaulis taihuensis. Proteins placed by automatic annotation (unreviewed entries).

Member: 6-carboxytetrahydropterin synthase (EC 4.1.2.50). Genes: SAMN02927928_1598 (A0A1G4QZ93)
  7,8-dihydroneopterin 3'-triphosphate + H2O = 6-carboxy-5,6,7,8-tetrahydropterin + triphosphate + acetaldehyde + 2 H(+) [RHEA:27966]
Member: 7-carboxy-7-deazaguanine synthase (EC 4.3.99.3). Genes: queE (SAMN02927928_0753, A0A1G4PXP1)
  6-carboxy-5,6,7,8-tetrahydropterin + H(+) = 7-carboxy-7-carbaguanine + NH4(+) [RHEA:27974]
Member: 7-cyano-7-deazaguanine synthase (EC 6.3.4.20). Genes: queC (SAMN02927928_0754, A0A1G4PXR3)
  7-carboxy-7-carbaguanine + NH4(+) + 2 ATP = 7-cyano-7-carbaguanine + 2 AMP + 2 diphosphate + 2 H(+) [RHEA:27982]

Pathway: 7-cyano-7-deazaguanine biosynthesis (purine metabolism) in Asticcacaulis taihuensis.
